Phospholipid biosynthesis in Paralcaligenes KSB-10

Genome GCF_021266465.1 (Betaproteobacteria); 7 of 8 orthologous groups present.

- PlsC, 1-acyl-sn-glycerol-3-phosphate acyltransferase (COG0204; EC 2.3.1.51): LSG25_RS07900 (WP_232744134.1, 241 aa), LSG25_RS11985 (WP_232741163.1, 214 aa)
- CdsA, CDP-diglyceride synthetase (COG0575; EC 2.7.7.41): LSG25_RS03005 (WP_232743240.1, 287 aa)
- Cls, Phosphatidylserine/phosphatidylglycerophosphate/cardiolipin synthase (COG1502; EC 2.7.8.8): LSG25_RS02640 (WP_232743170.1, 513 aa), LSG25_RS06990 (WP_255696674.1, 484 aa), LSG25_RS17240 (WP_232742115.1, 409 aa)
- Psd, Phosphatidylserine decarboxylase (COG0688; EC 4.1.1.65): LSG25_RS09865 (WP_232744468.1, 224 aa)
- PgsA, Phosphatidylglycerophosphate synthase (COG0558; EC 2.7.8.5): LSG25_RS04390 (WP_232743496.1, 188 aa)
- PgpA, Phosphatidylglycerophosphatase A (COG1267; EC 3.1.3.27): LSG25_RS19555 (WP_232742531.1, 174 aa)
- PgpB, Membrane-associated phospholipid phosphatase (COG0671; EC 3.1.3.27): LSG25_RS02795 (WP_232743199.1, 677 aa)
Not found in this genome: PlsB (COG2937)
